Fatty acid biosynthesis in Pandoraea nosoerga

Class: Lipid metabolism. Proteins placed by automatic annotation (unreviewed entries).

Member: enoyl-[acyl-carrier-protein] reductase (NADH) (EC 1.3.1.9); trans-2-enoyl-CoA reductase (NAD(+)) (EC 1.3.1.44). Genes: fabV (PNO31109_03766, A0A5E4XBB3)
  a 2,3-saturated acyl-[ACP] + NAD(+) = a (2E)-enoyl-[ACP] + NADH + H(+) [RHEA:10240]
  a 2,3-saturated acyl-CoA + NAD(+) = a (2E)-enoyl-CoA + NADH + H(+) [RHEA:18177]
Member: beta-ketoacyl-[acyl-carrier-protein] synthase III (EC 2.3.1.180). Genes: fabH (PNO31109_01034, A0A5E4SZX9)
  malonyl-[ACP] + acetyl-CoA + H(+) = 3-oxobutanoyl-[ACP] + CO2 + CoA [RHEA:12080]
Member: 3-oxoacyl-[acyl-carrier-protein] reductase (EC 1.1.1.100). Genes: fabG_2 (PNO31109_01032, A0A5E4SW31)
  a (3R)-hydroxyacyl-[ACP] + NADP(+) = a 3-oxoacyl-[ACP] + NADPH + H(+) [RHEA:17397]
Member: beta-ketoacyl-[acyl-carrier-protein] synthase I (EC 2.3.1.41); beta-ketoacyl-[acyl-carrier-protein] synthase II (EC 2.3.1.179). Genes: fabF (PNO31109_01030, A0A5E4SW98)
  a fatty acyl-[ACP] + malonyl-[ACP] + H(+) = a 3-oxoacyl-[ACP] + holo-[ACP] + CO2 [RHEA:22836]
  (9Z)-hexadecenoyl-[ACP] + malonyl-[ACP] + H(+) = 3-oxo-(11Z)-octadecenoyl-[ACP] + holo-[ACP] + CO2 [RHEA:55040]
Other members. Genes: acpP (PNO31109_01031, A0A5E4SWB6), PNO31109_03934 (A0A5E4XKS2)
